One subsystem of KBase model GCF_000025125.1, a genome-scale metabolic model of Candidatus Atelocyanobacterium thalassa isolate ALOHA: 10 reactions and 3 genes.
The model file names no subsystems; reactions are grouped by the subsystem or pathway that their identifiers have in BiGG, VMH, KEGG or MetaCyc, so a group may be only a fragment of its pathway.

- ATP + PAN ⇌ ADP + H+ + 4-phosphopantothenate in the cytosol. ATP:pantothenate 4'-phosphotransferase (EC 2.7.1.33), encoded by UCYN_RS03000.
- ATP + L-Cysteine + 4-phosphopantothenate → PPi + AMP + 2 H+ + (R)-4'-Phosphopantothenoyl-L-cysteine in the cytosol. (R)-4'-Phosphopantothenate:L-cysteine ligase (EC 6.3.2.5, 6.3.2.51), no gene assigned.
- H+ + (R)-4'-Phosphopantothenoyl-L-cysteine → CO2 + Phosphopantetheine in the cytosol. N-[(R)-4'-Phosphopantothenoyl]-L-cysteine carboxy-lyase (EC 4.1.1.36), no gene assigned.
- ATP + Phosphopantetheine ⇌ PPi + Dephospho-CoA in the cytosol. ATP:pantetheine-4'-phosphate adenylyltransferase (EC 2.7.7.3), encoded by UCYN_RS00390.
- ATP + Dephospho-CoA → ADP + CoA + H+ in the cytosol. ATP:dephospho-CoA 3'-phosphotransferase (EC 2.7.1.24), encoded by UCYN_RS00935.
- CoA + apo-ACP → Adenosine 3-5-bisphosphate + ACP in the cytosol. CoA:apo-[acyl-carrier-protein] pantetheinephosphotransferase (EC 2.7.8.-, 2.7.8.7), no gene assigned.
- NADPH + H+ + ALCTT → NADP + 2,3-Dihydroxy-isovalerate in the cytosol. 2,3-Dihydroxy-3-methylbutanoate:NADP+ oxidoreductase (isomerizing) (EC 1.1.1.86), no gene assigned.
- 2,3-Dihydroxy-isovalerate → H2O + 3-Methyl-2-oxobutanoate in the cytosol. 2,3-Dihydroxy-3-methylbutanoate hydro-lyase (EC 4.2.1.9), no gene assigned.
- H2O + 3-Methyl-2-oxobutanoate + 5-10-Methylenetetrahydrofolate → Tetrahydrofolate + 2-Dehydropantoate in the cytosol. 5,10-Methylenetetrahydrofolate:3-methyl-2-oxobutanoate hydroxymethyltransferase (EC 2.1.2.11), no gene assigned.
- NADPH + H+ + 2-Dehydropantoate → NADP + Pantoate in the cytosol. (R)-Pantoate:NADP+ 2-oxidoreductase (EC 1.1.1.169), no gene assigned.

Genes: UCYN_RS00935, UCYN_RS00390, UCYN_RS03000

Subsystem: Pantothenate and CoA biosynthesis